Organism: Sulfobacillus harzensis. Proteins placed by automatic annotation (unreviewed entries).

Other members. Genes: HIJ39_03140 (A0A7Y0L124)

Pathway: dTDP-L-rhamnose biosynthesis (carbohydrate biosynthesis) in Sulfobacillus harzensis.
